L-histidine degradation into L-glutamate in Pseudolysobacter antarcticus

Class: Amino-acid degradation. Proteins placed by automatic annotation (unreviewed entries).

Sub-pathway: N-formimidoyl-L-glutamate from L-histidine
Step 2 of 3: urocanate hydratase (EC 4.2.1.49). Genes: hutU (ELE36_12020, A0A411HKF4)
  4-imidazolone-5-propanoate = trans-urocanate + H2O [RHEA:13101]
Step 3 of 3: imidazolonepropionase (EC 3.5.2.7). Genes: hutI (ELE36_12060, A0A411HKT3)
  4-imidazolone-5-propanoate + H2O = N-formimidoyl-L-glutamate [RHEA:23660]
